Pathway: Autophagy - animal - Magallana gigas (Pacific oyster)
KEGG pathway crg04140
Organism: Magallana gigas (Pacific oyster) (Eukaryotes > Animals > other Protostomes > Mollusks)
Derived from the reference map by orthology, which does not show that the pathway is active here.
Class: Cellular Processes > Transport and catabolism

Interactions and regulation (reference wiring, genes placed by orthology)
105331286 [PTEN]/117684501 [PTEN] inhibits Phosphatidylinositol-3,4,5-trisphosphate by dephosphorylation.
Phosphatidylinositol-3,4,5-trisphosphate activates 105331792 [PDPK1].
105331792 [PDPK1] activates 105336892 [AKT]/117689388 [AKT] by phosphorylation.
105336892 [AKT]/117689388 [AKT] inhibits the complex of 105344173 [TSC2] + 105327465 [TSC1] by phosphorylation.
The complex of 105344173 [TSC2] + 105327465 [TSC1] inhibits 105325148 [RHEB].
105325148 [RHEB] activates the complex of 105317543 [RAPTOR]/117684291 [RAPTOR] + 105335164 [DEPTOR] + 105331599 [MTOR] + 105325946 [AKT1S1] + 105338320 [MLST8].
The complex of 105317543 [RAPTOR]/117684291 [RAPTOR] + 105335164 [DEPTOR] + 105331599 [MTOR] + 105325946 [AKT1S1] + 105338320 [MLST8] activates 105333047 [IGBP1] and 105324844 [RPS6KB].
The complex of 105317543 [RAPTOR]/117684291 [RAPTOR] + 105335164 [DEPTOR] + 105331599 [MTOR] + 105325946 [AKT1S1] + 105338320 [MLST8] inhibits 105343707 [ULK2] and 105322922 [ATG13] by phosphorylation.
105324844 [RPS6KB] indirectly inhibits 105342662 [IRS1].
105342662 [IRS1] activates 105320169 [PIK3CA_B_D]/105346575 [PIK3CA_B_D]/105321629 [PIK3R1_2_3].
105320169 [PIK3CA_B_D]/105346575 [PIK3CA_B_D]/105321629 [PIK3R1_2_3] activates Phosphatidylinositol-3,4,5-trisphosphate by phosphorylation.
105333047 [IGBP1] activates 105341231 [PPP2C].
105341231 [PPP2C] inhibits 105343707 [ULK2] by dephosphorylation.
105343707 [ULK2] activates 105338878 [ATG2], 105318403 [RB1CC1], 105322922 [ATG13], 105329824 [BECN] and 105323825 [SMCR8] by phosphorylation.
105343707 [ULK2] activates 105344371 [ATG14L].
105343707 [ULK2] binds 105342150 [ATG101].
105322922 [ATG13] activates 105320700 [ATG9]/105331580 [ATG9]/105348384 [ATG9], 105344371 [ATG14L] and 105325209 [VMP1].
105322922 [ATG13] binds 105318403 [RB1CC1] and 105342150 [ATG101].
105318403 [RB1CC1] activates 105320687 [ATG16L1].
105325209 [VMP1] activates 105329824 [BECN].
105329824 [BECN] activates 105336883 [NRBF2] and 105334736 [PIK3C3].
105336883 [NRBF2] activates 105334736 [PIK3C3].
105334736 [PIK3C3] activates 1-Phosphatidyl-D-myo-inositol by phosphorylation.
105344371 [ATG14L] activates 105336883 [NRBF2].
105344371 [ATG14L] binds 105329824 [BECN].
105338878 [ATG2] binds 105339849 [WIPI1_2]/105341093 [WDR45]/105347054 [WDR45].
105339849 [WIPI1_2]/105341093 [WDR45]/105347054 [WDR45] activates 105320687 [ATG16L1].
105342014 [KRAS]/105325397 [MRAS]/105345355 [RRAS2] indirectly activates 105331792 [PDPK1].
105339480 [MAP2K1] activates 105334418 [ERK] by phosphorylation.
105334418 [ERK] activates the complex of 105344173 [TSC2] + 105327465 [TSC1] by phosphorylation.
105335164 [DEPTOR] inhibits 105331599 [MTOR].
105318588 [TBK1] group (105318588 [TBK1], 105318591 [TBK1], 105333842 [TBK1], 105347601 [TBK1]) activates 105323825 [SMCR8] by phosphorylation.
The complex of 105337126 [C9ORF72] + 105324555 [WDR41] + 105323825 [SMCR8] activates 105329694 [RAB8A]/117687567 [RAB8A]/105337064 [RAB39B].
105329694 [RAB8A]/117687567 [RAB8A]/105337064 [RAB39B] binds GDP.
105329694 [RAB8A]/117687567 [RAB8A]/105337064 [RAB39B] binds GTP.
105329694 [RAB8A]/117687567 [RAB8A]/105337064 [RAB39B] activates 105345618 [SQSTM1]/105345634 [SQSTM1].
105327489 [RAB1A]/105329184 [RAB1A]/105329877 [RAB1A] activates 105337126 [C9ORF72].
105337126 [C9ORF72] binds 105343707 [ULK2], 105322922 [ATG13] and 105318403 [RB1CC1].
105343010 [HIF1A] indirectly activates 105340989 [BNIP3].
105340989 [BNIP3] inhibits 105325148 [RHEB] and 105335025 [BCL2L1].
105335025 [BCL2L1] inhibits 105329824 [BECN].
105333888 [PRKCD] activates 105338795 [JNK].
105338795 [JNK] inhibits 105335025 [BCL2L1] by phosphorylation.
The complex of 105347975 [RRAGA_B] + 105341563 [RRAGC_D] activates the complex of 105317543 [RAPTOR]/117684291 [RAPTOR] + 105335164 [DEPTOR] + 105331599 [MTOR] + 105325946 [AKT1S1] + 105338320 [MLST8].
105338320 [MLST8] binds 105331599 [MTOR].
105335251 [STK11] activates 105341321 [PRKAA] by phosphorylation.
105341321 [PRKAA] activates the complex of 105344173 [TSC2] + 105327465 [TSC1] by phosphorylation.
105341321 [PRKAA] inhibits 105317543 [RAPTOR]/117684291 [RAPTOR] by phosphorylation.
105317543 [RAPTOR]/117684291 [RAPTOR] binds 105331599 [MTOR].
105332318 [MAP3K7] activates 105341321 [PRKAA] by phosphorylation.
105336635 [PKA] inhibits 105341321 [PRKAA], 105343707 [ULK2], 105322922 [ATG13] and 105331926 [GABARAP] group (105331926 [GABARAP], 105335545 [GABARAP], 105319833 [MAP1LC], 105342446 [MAP1LC]) by phosphorylation.
105336635 [PKA] activates 105325946 [AKT1S1] by phosphorylation.
105325946 [AKT1S1] inhibits 105331599 [MTOR] and 105317543 [RAPTOR]/117684291 [RAPTOR].
105325881 [ITPR1] inhibits 105329824 [BECN].
105346921 [TRAF6]/105348659 [TRAF6] activates 105343707 [ULK2] by ubiquitination.
105338335 [STX17] activates 105344371 [ATG14L].
105338600 [SUPT20H] activates 105320700 [ATG9]/105331580 [ATG9]/105348384 [ATG9].
105317978 [SH3GLB1] activates 105330189 [UVRAG] and 105320700 [ATG9]/105331580 [ATG9]/105348384 [ATG9].
105330189 [UVRAG] indirectly inhibits 105344371 [ATG14L].
105330189 [UVRAG] activates 105322496 [RUBCN] and 105329824 [BECN].
105322496 [RUBCN] indirectly inhibits 105334736 [PIK3C3].
105321014 [ERN1] indirectly activates 105338795 [JNK].
105344588 [EIF2AK3] activates 105339057 [EIF2S1] by phosphorylation.
105337869 [EIF2AK4] activates 105339057 [EIF2S1] by phosphorylation.
105329085 [HMGB1] activates 105329824 [BECN].
105320190 [PIK3R4] activates 105334736 [PIK3C3].
105321837 [MTMR3_4] inhibits 1-Phosphatidyl-1D-myo-inositol 3-phosphate by dephosphorylation.
1-Phosphatidyl-1D-myo-inositol 3-phosphate activates 105339849 [WIPI1_2]/105341093 [WDR45]/105347054 [WDR45] and 105342791 [ZFYVE1].
105345000 [MTMR14] inhibits 1-Phosphatidyl-1D-myo-inositol 3-phosphate by dephosphorylation.
105340241 [ATG7] activates 105320040 [ATG12] and 105331926 [GABARAP] group.
105320040 [ATG12] binds 105334768 [ATG5].
105335109 [ATG10L] activates 105320040 [ATG12].
105320687 [ATG16L1] binds the complex of 105334768 [ATG5] + 105320040 [ATG12].
105338680 [RAB33B] activates 105320687 [ATG16L1].
The complex of 105320040 [ATG12] + 105334768 [ATG5] + 105320687 [ATG16L1] activates 105326250 [ATG3].
The complex of 105320040 [ATG12] + 105334768 [ATG5] + 105320687 [ATG16L1] indirectly activates 105331926 [GABARAP] group.
105326250 [ATG3] activates 105331926 [GABARAP] group.
105318708 [ATG4]/105336676 [ATG4]/117690531 [ATG4] activates 105331926 [GABARAP] group.
Phosphatidylethanolamine binds 105331926 [GABARAP] group.
105331926 [GABARAP] group binds 105345618 [SQSTM1] group (105345618 [SQSTM1], 105345634 [SQSTM1], 105321000 [NBR1], 105321193 [TAX1BP1], 105339175 [WDFY3]).
105345618 [SQSTM1] group binds 105335841 [RP-L40e] group (105335841 [RP-L40e], 105342397 [RP-S27Ae], 105332616 [UBB_C], 105334565 [UBB_C]).
105338335 [STX17] binds 105319313 [SNAP29].
105319313 [SNAP29] binds 105337095 [VAMP8].
105322995 [YKT6]/105328732 [YKT6] binds 105319313 [SNAP29].
105331926 [GABARAP] group binds 105334889 [EPG5], 105338839 [PLEKHM1]/117680310 [PLEKHM1], 105338358 [VPS11] group (105338358 [VPS11], 105323089 [VPS16], 105348706 [VPS18], 105319309 [VPS33A], 105340613 [VPS39], 105336073 [VPS41]), 105334740 [BIRC6] and 105329023 [GORASP].
105334889 [EPG5] binds 105347620 [RAB7A].
105329023 [GORASP] binds 105336087 [LAMP1_2]/105336615 [LAMP1_2]/105338718 [LAMP1_2].
105338358 [VPS11] group binds 105347620 [RAB7A].
105338839 [PLEKHM1]/117680310 [PLEKHM1] binds 105347620 [RAB7A].

Genes
105334736: phosphatidylinositol 3-kinase catalytic subunit type 3 [K00914; EC 2.7.1.137]
105320169: phosphatidylinositol 4,5-bisphosphate 3-kinase catalytic subunit delta isoform [K00922; EC 2.7.1.153]
105346575: phosphatidylinositol 4,5-bisphosphate 3-kinase catalytic subunit alpha isoform-like isoform X1 [K00922; EC 2.7.1.153]
105331286: phosphatidylinositol 3,4,5-trisphosphate 3-phosphatase and dual-specificity protein phosphatase PTEN [K01110; EC 3.1.3.16, 3.1.3.48, 3.1.3.67]
117684501: LOW QUALITY PROTEIN: phosphatidylinositol 3,4,5-trisphosphate 3-phosphatase and dual-specificity protein phosphatase PTEN-like [K01110; EC 3.1.3.16, 3.1.3.48, 3.1.3.67]
105328916: cathepsin B isoform X2 [K01363; EC 3.4.22.1]
105323285: cathepsin L1 [K01365; EC 3.4.22.15]
105330701: cathepsin L1 [K01365; EC 3.4.22.15]
105331753: cathepsin L1 [K01365; EC 3.4.22.15]
105331760: cathepsin L1 [K01365; EC 3.4.22.15]
105331761: cathepsin L1 [K01365; EC 3.4.22.15]
105334651: cathepsin L1 isoform X1 [K01365; EC 3.4.22.15]
105334653: cathepsin L1 [K01365; EC 3.4.22.15]
105341596: cathepsin L1 [K01365; EC 3.4.22.15]
105345949: cathepsin L1 isoform X1 [K01365; EC 3.4.22.15]
117686977: cathepsin L1-like [K01365; EC 3.4.22.15]
105337691: lysosomal aspartic protease isoform X1 [K01379; EC 3.4.23.5]
105321629: phosphatidylinositol 3-kinase regulatory subunit alpha isoform X1 [K02649]
105335841: ubiquitin-60S ribosomal protein L40 isoform X1 [K02927]
105342397: ubiquitin-40S ribosomal protein S27a [K02977]
105346921: TNF receptor-associated factor 6-B [K03175; EC 2.3.2.27]
105348659: TNF receptor-associated factor 6 isoform X1 [K03175; EC 2.3.2.27]
105339057: translation initiation factor 2 subunit 1 [K03237]
105336635: cAMP-dependent protein kinase catalytic subunit 1 isoform X2 [K04345; EC 2.7.11.11]
105339480: dual specificity mitogen-activated protein kinase kinase 1 isoform X1 [K04368; EC 2.7.12.2]
105334418: mitogen-activated protein kinase 1 [K04371; EC 2.7.11.24]
105341231: serine/threonine-protein phosphatase 2A catalytic subunit beta isoform [K04382; EC 3.1.3.16]
105332318: mitogen-activated protein kinase kinase kinase 7 isoform X1 [K04427; EC 2.7.11.25]
105338795: stress-activated protein kinase JNK isoform X1 [K04440; EC 2.7.11.24]
105336892: serine/threonine-protein kinase akt-2 [K04456; EC 2.7.11.1]
117689388: RAC-alpha serine/threonine-protein kinase-like isoform X1 [K04456; EC 2.7.11.1]
105335025: bcl-2-related protein A1 [K04570]
105324844: ribosomal protein S6 kinase beta-1 [K04688; EC 2.7.11.1]
105325881: inositol 1,4,5-triphosphate receptor type 1 [K04958]
105318588: serine/threonine-protein kinase TBK1 isoform X1 [K05410; EC 2.7.11.10]
105318591: serine/threonine-protein kinase TBK1 [K05410; EC 2.7.11.10]
105333842: serine/threonine-protein kinase TBK1 [K05410; EC 2.7.11.10]
105347601: inhibitor of nuclear factor kappa-B kinase subunit epsilon isoform X1 [K05410; EC 2.7.11.10]
105333888: protein kinase C delta type isoform X1 [K06068; EC 2.7.11.13]
105331792: 3-phosphoinositide-dependent protein kinase 1 [K06276; EC 2.7.11.1]
105336087: lysosome-associated membrane glycoprotein 1-like [K06528]
105336615: uncharacterized protein LOC105336615 [K06528]
105338718: cell wall protein DAN4 [K06528]
105341321: 5'-AMP-activated protein kinase catalytic subunit alpha-2 isoform X1 [K07198; EC 2.7.11.31]
105331599: serine/threonine-protein kinase mTOR isoform X1 [K07203; EC 2.7.11.1]
105317543: regulatory-associated protein of mTOR isoform X1 [K07204]
117684291: regulatory-associated protein of mTOR-like [K07204]
105327465: tuberous sclerosis 1 [K07206]
105344173: tuberous sclerosis 2 [K07207]
105325148: Ras homolog enriched in brain [K07208]
105335251: serine/threonine-protein kinase STK11 [K07298; EC 2.7.11.1]
105342014: GTPase HRas [K07827]
105345355: ras-related protein R-Ras2 [K07830]
105325397: Ras-related protein M-Ras [K07831]
105327489: ras-related protein Rab-1A [K07874]
105329184: ras-related protein Rab-1A [K07874]
105329877: ras-related protein Rab-1A-like [K07874]
105347620: ras-related protein rab7 [K07897; EC 3.6.5.2]
105329694: ras-related protein Rab-8A isoform X1 [K07901]
117687567: ras-related protein Rab-8A-like isoform X1 [K07901]
105338680: putative Ras-related protein Rab-33 [K07920]
105337064: ras-related protein Rab-39B [K07925]
105338320: target of rapamycin complex subunit lst8 [K08266]
105343010: endothelial PAS domain-containing protein 1 isoform X1 [K08268]
105343707: serine/threonine-protein kinase unc-51 isoform X1 [K08269; EC 2.7.11.1]
105322922: autophagy-related protein 13 [K08331]
105320190: phosphoinositide 3-kinase regulatory subunit 4 isoform X1 [K08333; EC 2.7.11.1]
105329824: beclin-1 isoform X1 [K08334]
105320040: ubiquitin-like protein ATG12 [K08336]
105340241: ubiquitin-like modifier-activating enzyme ATG7 [K08337]
105334768: autophagy protein 5 [K08339]
105331926: gamma-aminobutyric acid receptor-associated protein-like 2 [K08341]
105335545: gamma-aminobutyric acid receptor-associated protein [K08341]
105318708: cysteine protease ATG4B [K08342; EC 3.4.22.-]
105336676: cysteine protease ATG4C [K08342; EC 3.4.22.-]
117690531: cysteine protease ATG4B-like [K08342; EC 3.4.22.-]
105326250: ubiquitin-like-conjugating enzyme ATG3 [K08343]
105338335: syntaxin-17 isoform X2 [K08491]
105319313: synaptosomal-associated protein 29 [K08509]
105337095: vesicle-associated membrane protein 8 [K08512]
105322995: synaptobrevin homolog YKT6 [K08516]
105328732: synaptobrevin homolog YKT6 isoform X1 [K08516]
105332616: uncharacterized protein LOC105332616 [K08770]
105334565: polyubiquitin-C [K08770]
105321014: serine/threonine-protein kinase/endoribonuclease IRE1 isoform X1 [K08852; EC 2.7.11.1, 3.1.26.-]
105344588: eukaryotic translation initiation factor 2-alpha kinase 3 isoform X1 [K08860; EC 2.7.11.1]
105319833: microtubule-associated proteins 1A/1B light chain 3C [K10435]
105342446: microtubule-associated proteins 1A/1B light chain 3A [K10435]
105334740: LOW QUALITY PROTEIN: baculoviral IAP repeat-containing protein 6 [K10586; EC 2.3.2.23]
105329085: high mobility group-T protein [K10802]
105317978: endophilin-B1 isoform X1 [K11248]
105345618: uncharacterized protein LOC105345618 isoform X1 [K14381]
105345634: sequestosome-1 [K14381]
105340989: BCL2/adenovirus E1B 19 kDa protein-interacting protein 3 isoform X1 [K15464]
105342662: insulin receptor substrate 1 [K16172]
105325946: uncharacterized protein LOC105325946 isoform X1 [K16184]
105347975: Ras-related GTP-binding protein A/B [K16185]
105341563: Ras-related GTP-binding protein C/D [K16186]
105337869: LOW QUALITY PROTEIN: eIF-2-alpha kinase GCN2-like [K16196; EC 2.7.11.1]
105318403: RB1-inducible coiled-coil protein 1 [K17589]
105342791: zinc finger FYVE domain-containing protein 1 [K17603]
105333047: immunoglobulin-binding protein 1 [K17606]
105335109: ubiquitin-like-conjugating enzyme ATG10 isoform X5 [K17888]
105344371: beclin 1-associated autophagy-related key regulator [K17889]
105320687: autophagy-related protein 16-1 [K17890]
105338878: autophagy-related protein 2 homolog B isoform X2 [K17906]
105320700: autophagy-related protein 9A isoform X1 [K17907]
105331580: LOW QUALITY PROTEIN: autophagy-related protein 9A [K17907]
105348384: autophagy-related protein 9A isoform X1 [K17907]
105339849: WD repeat domain phosphoinositide-interacting protein 2 isoform X1 [K17908]
105321000: uncharacterized protein LOC105321000 isoform X1 [K17987]
105321837: myotubularin-related protein 3 isoform X1 [K18082; EC 3.1.3.48, 3.1.3.64, 3.1.3.95]
105345000: myotubularin-related protein 14 [K18086; EC 3.1.3.64, 3.1.3.95]
105322496: run domain Beclin-1-interacting and cysteine-rich domain-containing protein isoform X1 [K19330]
105342150: autophagy-related protein 101 [K19730]
105338358: vacuolar protein sorting-associated protein 11 homolog [K20179]
105323089: vacuolar protein sorting-associated protein 16 homolog isoform X1 [K20180]
105348706: vacuolar protein sorting-associated protein 18 homolog isoform X2 [K20181]
105319309: vacuolar protein sorting-associated protein 33A isoform X1 [K20182]
105340613: vam6/Vps39-like protein [K20183]
105336073: vacuolar protein sorting-associated protein 41 homolog isoform X8 [K20184]
105335164: DEP domain-containing mTOR-interacting protein [K20402]
105338600: transcription factor SPT20 homolog isoform X1 [K21245]
105336883: nuclear receptor-binding factor 2 [K21246]
105325209: vacuole membrane protein 1 [K21248]
105330189: UV radiation resistance-associated protein-like [K21249]
105321193: tax1-binding protein 1 homolog isoform X1 [K21347]
105339175: WD repeat and FYVE domain-containing protein 3 isoform X1 [K22262]
105341093: WD repeat domain phosphoinositide-interacting protein 3 [K22991]
105347054: WD repeat domain phosphoinositide-interacting protein 4 isoform X2 [K22991]
105338839: uncharacterized protein LOC105338839 isoform X1 [K23282]
117680310: uncharacterized protein LOC117680310 isoform X1 [K23282]
105337126: guanine nucleotide exchange C9orf72 isoform X1 [K23609]
105324555: WD repeat-containing protein 41 [K23610]
105323825: guanine nucleotide exchange protein SMCR8 isoform X2 [K23611]
105334889: ectopic P granules protein 5 homolog isoform X1 [K23883]
105329023: Golgi reassembly-stacking protein [K26797]
